TNFR1-induced NF-kappa-B signaling pathway

Organism: Sus scrofa
Source: Reactome R-SSC-5357956; GO: canonical NF-kappaB signal transduction (GO:0007249)

Inferred computationally, by protein orthology, from the curated human pathway; names of forms and residue numbers follow that pathway's proteins.

Part of: TNF signaling

References, PMID: 16603398, 24587316, 10733571, 19643665, 12887920, 11813164, 12167698, 15357952, 17440097, 11359904, 9933632, 11463813, 24324544, 21144616, 15258597, 16547522, 16987412, 16260783, 22711527, 16953224, 15131058, 10954916, 17306544, 17121845

Steps in order:

Step 1: TNF:TNFR1:TRADD:TRAF2:RIPK1 recruits BIRC2/3 (cIAP1/2)
Inputs: BIRC2,3,4 [cytosol] + TNF-α:TNFR1:TRADD:RIPK1:TRAF2 [plasma membrane]
Outputs: TNF-α:TNFR1:TRADD:RIP1:TRAF2:BIRC2/3 [plasma membrane]
Activated by: TRAF1 [cytosol]
Where:
  BIRC2,3,4 = any of BIRC2, BIRC3 (PIAP), XIAP
  TNF-α:TNFR1:TRADD:RIPK1:TRAF2 = complex of RIPK1, 3 TRAF2, 3 TRADD, TNF-α trimer:TNFR1 trimer
  TNF-α trimer:TNFR1 trimer = any of TNF-α:TNFR1, soluble TNF-α:TNFR1
  TNF-α:TNFR1 = complex of TNF(1-233) trimer, 3 TNFRSF1A(30-45)
  TNF(1-233) trimer = complex of 3 TNF(1-233)
  soluble TNF-α:TNFR1 = complex of TNF-α trimer, soluble form, 3 TNFRSF1A(30-45)
  TNF-α trimer, soluble form = complex of 3 TNF(77-233)
  TNF-α:TNFR1:TRADD:RIP1:TRAF2:BIRC2/3 = complex of BIRC2,3,4, TNF-α:TNFR1:TRADD:RIPK1:TRAF2
References, PMID: 20385093, 16282325
Follows, from another pathway: TNF:TNFR1 binds TRADD, TRAF2 and RIPK1 (in TNF signaling)
Followed by: step 2

Step 2: BIRC(cIAP1/2) ubiquitinates RIPK1
Inputs: K63polyUb [cytosol] + TNF-α:TNFR1:TRADD:RIP1:TRAF2:BIRC2/3 [plasma membrane]
Outputs: TNF-α:TNFR1:TRADD:K63polyUb-RIPK1:BIRC2,3,4 [plasma membrane]
Catalyst: TNF-α:TNFR1:TRADD:RIP1:TRAF2:BIRC2/3 [plasma membrane], ubiquitin-protein transferase activity (active unit: BIRC2,3,4) (EC 6.3.2.19)
Where:
  TNF-α:TNFR1:TRADD:K63polyUb-RIPK1:BIRC2,3,4 = complex of BIRC2,3,4, 3 TRAF2, K63polyUb-RIPK1, 3 TRADD, TNF-α trimer:TNFR1 trimer
  K63polyUb-RIPK1: with ubiquitinylated lysine at 377
References, PMID: 16603398, 18570872, 32999468, 31519887, 20185725, 21113135, 16282325, 15258597, 23459942, 18621737, 31519886, 20385093, 24098568
Followed by: step 5, step 3
Leads on, in another pathway, to: CLIP3 and CYLD bind TNF signaling complex (in Regulation of TNFR1 signaling); K63polyUb-RIPK1 is deubiquitinated (in Regulation of TNFR1 signaling)

Step 3: TNF:TNFR1:TRADD:TRAF2:RIPK1 binds LUBAC
Inputs: LUBAC [cytosol] + TNF-α:TNFR1:TRADD:K63polyUb-RIPK1:BIRC2,3,4 [plasma membrane]
Outputs: TNF:TNFR1:TRADD:TRAF2:BIRC2/3:K63polyUB-RIP1:LUBAC [plasma membrane]
Where:
  LUBAC = complex of SHARPIN, RNF31, RBCK1
  TNF:TNFR1:TRADD:TRAF2:BIRC2/3:K63polyUB-RIP1:LUBAC = complex of LUBAC, TNF-α:TNFR1:TRADD:K63polyUb-RIPK1:BIRC2,3,4
References, PMID: 21455173, 21455181, 22863777, 22430200, 21455180, 20005846, 24469399, 24030825, 23104095, 17006537, 24141947, 22791023, 24576094, 22420778
Followed by: step 5, step 4
Leads on, in another pathway, to: LUBAC ubiquitinates RIPK1 at K627 (in Regulation of TNFR1 signaling)

Step 4: TNF:TNFR1:TRADD:TRAF2:K63polyUb-RIPK1:BIRC2,3:LUBAC recruits IKKA:IKBKB:IKBKG
Inputs: TNF:TNFR1:TRADD:TRAF2:BIRC2/3:K63polyUB-RIP1:LUBAC [plasma membrane] + CHUK:IKBKB:IKBKG [cytosol]
Outputs: TNFα:TNFR1:TRADD:K63polyUb-RIPK1:BIRC2/3:CHUK:IKBKB:IKBKG [plasma membrane]
Activated by: TNF-alpha:TNFR1:TRADD:K63,M1polyUb-RIPK1:BIRC2,3,4:LUBAC [plasma membrane]
Inhibitors (-): RIPK1 deubiquitinases [cytosol] | RACK1 [cytosol] | TNF:TNFR1:TRADD:TRAF2:BIRC2/3:polyUB-RIPK1:LUBAC:OPTN [plasma membrane]
Where:
  CHUK:IKBKB:IKBKG = complex of IKBKB, IKBKG, CHUK
  TNFα:TNFR1:TRADD:K63polyUb-RIPK1:BIRC2/3:CHUK:IKBKB:IKBKG = complex of TNF:TNFR1:TRADD:TRAF2:BIRC2/3:K63polyUB-RIP1:LUBAC, CHUK:IKBKB:IKBKG
  RIPK1 deubiquitinases = any of CYLD, TNFAIP3, USP4, USP21, USP2, OTUD7B, OTUD1
  TNF-alpha:TNFR1:TRADD:K63,M1polyUb-RIPK1:BIRC2,3,4:LUBAC = complex of BIRC2,3,4, LUBAC, 3 TRAF2, K63,M1polyUb-RIPK1, 3 TRADD, TNF-α trimer:TNFR1 trimer
  K63,M1polyUb-RIPK1: with ubiquitinylated lysine at 377, ubiquitinylated lysine at 627
  TNF:TNFR1:TRADD:TRAF2:BIRC2/3:polyUB-RIPK1:LUBAC:OPTN = complex of TNF:TNFR1:TRADD:TRAF2:BIRC2/3:polyUb-RIPK1:LUBAC, OPTN
  TNF:TNFR1:TRADD:TRAF2:BIRC2/3:polyUb-RIPK1:LUBAC = any of TNF-alpha:TNFR1:TRADD:K63,M1polyUb-RIPK1:BIRC2,3,4:LUBAC, TNF:TNFR1:TRADD:TRAF2:BIRC2/3:K63polyUB-RIP1:LUBAC, TNF-alpha:TNFR1:TRADD:K63,M1polyUb-RIPK1:BIRC2,3,4:LUBAC:SPATA2:CYLD
  TNF-alpha:TNFR1:TRADD:K63,M1polyUb-RIPK1:BIRC2,3,4:LUBAC:SPATA2:CYLD = complex of BIRC2,3,4, CYLD:SPATA2:LUBAC, 3 TRAF2, K63,M1polyUb-RIPK1, 3 TRADD, TNF-α trimer:TNFR1 trimer
  CYLD:SPATA2:LUBAC = complex of 2 CYLD, 2 LUBAC, 2 SPATA2
References, PMID: 16603398, 20005846, 24469399, 24030825, 17006537, 22420778

Step 5: TNF:TNFR1:TRADD:TRAF2:K63polyUb-RIPK1:BIRC2/3:LUBAC recruits TAK1 complex
Inputs: TNF:TNFR1:TRADD:TRAF2:BIRC2/3:K63polyUB-RIP1:LUBAC [plasma membrane] + TAK1 complex [cytosol]
Outputs: TNF:TNFR1:TRADD:TRAF2:K63polyUb-RIP1:LUBAC:BIRC2/3:TAB1:TAK1:TAB2/3 [plasma membrane]
Inhibitors (-): RIPK1 deubiquitinases [cytosol]
Where:
  TAK1 complex = complex of TAB1, MAP3K7, TAB2,TAB3
  TAB2,TAB3 = any of TAB2, TAB3
  TNF:TNFR1:TRADD:TRAF2:K63polyUb-RIP1:LUBAC:BIRC2/3:TAB1:TAK1:TAB2/3 = complex of TNF:TNFR1:TRADD:TRAF2:BIRC2/3:K63polyUB-RIP1:LUBAC, TAK1 complex
References, PMID: 16260783, 16953224, 16543241

Members (29): BIRC2, CHUK, CYLD, IKBKB, IKBKG, MAP3K7, OPTN, OTUD1, OTUD7B, PIAP, RACK1, RBCK1, RIPK1, RNF31, SHARPIN, SPATA2, TAB1, TAB2, TAB3, TNF, TNFAIP3, TNFRSF1A, TRADD, TRAF1, TRAF2, USP2, USP21, USP4, XIAP